Pathway: Terpenoid backbone biosynthesis - Cebidichthys violaceus (monkeyface prickleback)
KEGG pathway cve00900
Organism: Cebidichthys violaceus (monkeyface prickleback) (Eukaryotes > Animals > Fishes > other Teleostei)
Genes are placed on KEGG's reference pathway by orthology. The organism may not use every step.
Class: Metabolism > Metabolism of terpenoids and polyketides

C5 isoprenoid biosynthesis, mevalonate pathway (module M00095, partly present)
(1) Acetyl-CoA <=> Acetoacetyl-CoA. 2 Acetyl-CoA <=> CoA + Acetoacetyl-CoA (R00238, EC 2.3.1.9). Catalysed by acetyl-CoA C-acetyltransferase: acat1 (137880138), acat2 (137882281).
(2) Acetoacetyl-CoA + Acetyl-CoA => (S)-3-Hydroxy-3-methylglutaryl-CoA. (S)-3-Hydroxy-3-methylglutaryl-CoA + CoA <=> Acetyl-CoA + H2O + Acetoacetyl-CoA (R01978, EC 2.3.3.10). Catalysed by hydroxymethylglutaryl-CoA synthase: hmgcs1 (137872256).
(3) (S)-3-Hydroxy-3-methylglutaryl-CoA => (R)-Mevalonate. (R)-Mevalonate + CoA + 2 NADP+ <=> (S)-3-Hydroxy-3-methylglutaryl-CoA + 2 NADPH + 2 H+ (R02082, EC 1.1.1.34). Catalysed by hydroxymethylglutaryl-CoA reductase (NADPH): hmgcra (137866790), 137869235.
(4) (R)-Mevalonate => (R)-5-Phosphomevalonate. ATP + (R)-Mevalonate <=> ADP + (R)-5-Phosphomevalonate (R02245, EC 2.7.1.36). Catalysed by mevalonate kinase: mvk (137867036).
(5) (R)-5-Phosphomevalonate => (R)-5-Diphosphomevalonate. ATP + (R)-5-Phosphomevalonate <=> ADP + (R)-5-Diphosphomevalonate (R03245, EC 2.7.4.2). Catalysed by phosphomevalonate kinase: 137887161.
(6) (R)-5-Diphosphomevalonate => Isopentenyl diphosphate. ATP + (R)-5-Diphosphomevalonate <=> ADP + Orthophosphate + Isopentenyl diphosphate + CO2 (R01121, EC 4.1.1.33). Catalysed by diphosphomevalonate decarboxylase: mvda (137887587).
(7) Isopentenyl diphosphate <=> Dimethylallyl diphosphate. Reaction R01123. No gene is listed for this step.

C10-C20 isoprenoid biosynthesis, non-plant eukaryotes (module M00367, partly present)
(1) Dimethylallyl diphosphate + Isopentenyl diphosphate => Geranyl diphosphate. Dimethylallyl diphosphate + Isopentenyl diphosphate <=> Diphosphate + Geranyl diphosphate (R01658, EC 2.5.1.1). Catalysed by farnesyl diphosphate synthase: fdps (137891573); geranylgeranyl diphosphate synthase, type III: ggps1 (137877824).
(2) Geranyl diphosphate + Isopentenyl diphosphate => trans,trans-Farnesyl diphosphate. Geranyl diphosphate + Isopentenyl diphosphate <=> Diphosphate + trans,trans-Farnesyl diphosphate (R02003, EC 2.5.1.10). Catalysed by farnesyl diphosphate synthase: fdps; geranylgeranyl diphosphate synthase, type III: ggps1.
(3) trans,trans-Farnesyl diphosphate + Isopentenyl diphosphate => Geranylgeranyl diphosphate. trans,trans-Farnesyl diphosphate + Isopentenyl diphosphate <=> Diphosphate + Geranylgeranyl diphosphate (R02061, EC 2.5.1.29). Catalysed by geranylgeranyl diphosphate synthase, type III: ggps1.

Further reactions
- trans,trans-Farnesyl diphosphate => ditrans,polycis-Polyprenyl diphosphate. trans,trans-Farnesyl diphosphate + n Isopentenyl diphosphate <=> ditrans,polycis-Polyprenyl diphosphate + n Diphosphate (R05556, EC 2.5.1.87). Catalysed by ditrans,polycis-polyprenyl diphosphate synthase: dhdds (137891641); dehydrodolichyl diphosphate syntase complex subunit NUS1: nus1 (137871143).
- trans,trans-Farnesyl diphosphate => all-trans-Decaprenyl diphosphate. trans,trans-Farnesyl diphosphate + 7 Isopentenyl diphosphate <=> all-trans-Decaprenyl diphosphate + 7 Diphosphate (R09249, EC 2.5.1.91). Catalysed by decaprenyl-diphosphate synthase subunit 1: pdss1 (137871997); decaprenyl-diphosphate synthase subunit 2: pdss2 (137877914).
- trans,trans-Farnesyl diphosphate => S-Farnesyl protein. trans,trans-Farnesyl diphosphate + Protein-cysteine <=> S-Farnesyl protein + Diphosphate (R09844, EC 2.5.1.58). Catalysed by protein farnesyltransferase subunit beta: fntb (137879765); protein farnesyltransferase/geranylgeranyltransferase type-1 subunit alpha: fnta (137875248).
- S-Farnesyl protein => Protein C-terminal S-farnesyl-L-cysteine. S-Farnesyl protein + H2O <=> Protein C-terminal S-farnesyl-L-cysteine + Peptide (R09845, EC 3.4.24.84). Catalysed by STE24 endopeptidase: zmpste24 (137884604); intramembrane prenyl-peptidase: 137871520, 137876812.
- Protein C-terminal S-farnesyl-L-cysteine => Protein C-terminal S-farnesyl-L-cysteine methyl ester. S-Adenosyl-L-methionine + Protein C-terminal S-farnesyl-L-cysteine <=> S-Adenosyl-L-homocysteine + Protein C-terminal S-farnesyl-L-cysteine methyl ester (R04496, EC 2.1.1.100). Catalysed by protein-S-isoprenylcysteine O-methyltransferase: icmt (137889637).
- Farnesylcysteine => 2-trans,6-trans-Farnesal. Farnesylcysteine + Oxygen + H2O <=> 2-trans,6-trans-Farnesal + L-Cysteine + Hydrogen peroxide (R09562, EC 1.8.3.5, 1.8.3.6). Catalysed by prenylcysteine oxidase / farnesylcysteine lyase: pcyox1 (137868814), 137876508.
